Organism: Salipaludibacillus keqinensis. Proteins placed by automatic annotation (unreviewed entries).

Sub-pathway: L-kynurenine from L-tryptophan
Step 2 of 2: arylformamidase (EC 3.5.1.9). Genes: kynB (CR194_03225, A0A323TIE6)
  N-formyl-L-kynurenine + H2O = L-kynurenine + formate + H(+) [RHEA:13009]

Pathway: L-tryptophan degradation via kynurenine pathway (amino-acid degradation) in Salipaludibacillus keqinensis.
